Protein homeostasis > proteolysis > metallopeptidase activities > aminopeptidase activities > M24-class methionyl aminopeptidase (MAP1)
Triticum aestivum, MapMan bin assignment (PLAZA 5.0)

Identifier: 19.4.5.6.1
Parent bin: Protein homeostasis > proteolysis > metallopeptidase activities > aminopeptidase activities

Genes assigned to this bin (18):
- LOC123144726 (methionine aminopeptidase 1B, chloroplastic)
- LOC123048775 (methionine aminopeptidase 1A)
- LOC123127621 (methionine aminopeptidase 1B, chloroplastic)
- LOC123145616 (methionine aminopeptidase 1D, chloroplastic/mitochondrial)
- LOC123046488 (methionine aminopeptidase 1B, chloroplastic)
- TraesCS7B03G0462400
- LOC123124601 (methionine aminopeptidase 1A)
- LOC123181316 (methionine aminopeptidase 1A)
- LOC123044706 (methionine aminopeptidase 1B, chloroplastic)
- LOC123190223 (methionine aminopeptidase 1B, chloroplastic)
- LOC123137385 (methionine aminopeptidase 1B, chloroplastic)
- LOC123055753 (methionine aminopeptidase 1B, chloroplastic)
- LOC123161323 (methionine aminopeptidase 1B, chloroplastic)
- LOC123128490 (methionine aminopeptidase 1D, chloroplastic/mitochondrial)
- TraesCS1B03G0211200
- LOC123138368 (methionine aminopeptidase 1D, chloroplastic/mitochondrial)
- TraesCS2A03G0487000
- LOC123054343 (methionine aminopeptidase 1B, chloroplastic)
